A KEGG organism pathway
Organism: Xanthomonas perforans (Prokaryotes > Bacteria > other Gammaproteobacteria > Xanthomonas)
Genes are placed on KEGG's reference pathway by orthology. The organism may not use every step.

Reaction sequence 1:
1) L-Tyrosine <=> 3-(4-Hydroxyphenyl)pyruvate. L-Tyrosine + 2-Oxoglutarate <=> 3-(4-Hydroxyphenyl)pyruvate + L-Glutamate (R00734, EC 2.6.1.57, 2.6.1.9). Catalysed by histidinol-phosphate aminotransferase: BJD13_08460, BJD13_22040, BJD13_07200; aromatic-amino-acid transaminase: BJD13_16475.
2) 3-(4-Hydroxyphenyl)pyruvate => Homogentisate. 3-(4-Hydroxyphenyl)pyruvate + Oxygen <=> Homogentisate + CO2 (R02521, EC 1.13.11.27). Catalysed by 4-hydroxyphenylpyruvate dioxygenase: BJD13_14615.
3) Homogentisate => 4-Maleylacetoacetate. Homogentisate + Oxygen <=> 4-Maleylacetoacetate (R02519, EC 1.13.11.5). Catalysed by homogentisate 1,2-dioxygenase: BJD13_14605.
4) 4-Maleylacetoacetate <=> 4-Fumarylacetoacetate (R03181, EC 5.2.1.2). Catalysed by maleylacetoacetate isomerase: BJD13_21100.
5) 4-Fumarylacetoacetate => Acetoacetate + Fumarate. Acetoacetate + Fumarate <=> 4-Fumarylacetoacetate + H2O (R01364, EC 3.7.1.2). Catalysed by fumarylacetoacetate (FAA) hydrolase: BJD13_21095.

Further reactions:
Tyramine => 4-Hydroxyphenylacetaldehyde. Tyramine + H2O + Oxygen <=> 4-Hydroxyphenylacetaldehyde + Ammonia + Hydrogen peroxide (R02382, EC 1.4.3.4). Catalysed by monoamine oxidase: BJD13_22025.
3-Fumarylpyruvate => Pyruvate + Fumarate. 3-Fumarylpyruvate + H2O <=> Fumarate + Pyruvate (R01085, EC 3.7.1.20). Catalysed by fumarylpyruvate hydrolase: BJD13_22590.
2,4-Dihydroxyhept-2-enedioate => Succinate semialdehyde. Succinate semialdehyde + Pyruvate <=> 2,4-Dihydroxyhept-2-enedioate (R01647, EC 4.1.2.52). Catalysed by 4-hydroxy-2-oxoheptanedioate aldolase: BJD13_22980.
Succinate semialdehyde => Succinate. Succinate semialdehyde + NAD+ + H2O <=> Succinate + NADH + H+ (R00713, EC 1.2.1.16). Catalysed by succinate-semialdehyde dehydrogenase / glutarate-semialdehyde dehydrogenase: BJD13_04180.
Succinate semialdehyde => Succinate. Succinate semialdehyde + NADP+ + H2O <=> Succinate + NADPH + H+ (R00714, EC 1.2.1.16, 1.2.1.79). Catalysed by succinate-semialdehyde dehydrogenase / glutarate-semialdehyde dehydrogenase: BJD13_04180.
Dopamine => 3,4-Dihydroxyphenylacetaldehyde. Dopamine + H2O + Oxygen <=> 3,4-Dihydroxyphenylacetaldehyde + Ammonia + Hydrogen peroxide (R04300, EC 1.4.3.4). Catalysed by monoamine oxidase: BJD13_22025.
3-Methoxytyramine => 3-Methoxy-4-hydroxyphenylacetaldehyde. 3-Methoxytyramine + H2O + Oxygen <=> 3-Methoxy-4-hydroxyphenylacetaldehyde + Hydrogen peroxide + Ammonia (R04890, EC 1.4.3.4). Catalysed by monoamine oxidase: BJD13_22025.
L-Noradrenaline => 3,4-Dihydroxymandelaldehyde. L-Noradrenaline + H2O + Oxygen <=> 3,4-Dihydroxymandelaldehyde + Ammonia + Hydrogen peroxide (R02532, EC 1.4.3.4). Catalysed by monoamine oxidase: BJD13_22025.
L-Normetanephrine => 3-Methoxy-4-hydroxyphenylglycolaldehyde. L-Normetanephrine + H2O + Oxygen <=> 3-Methoxy-4-hydroxyphenylglycolaldehyde + Ammonia + Hydrogen peroxide (R04893, EC 1.4.3.4). Catalysed by monoamine oxidase: BJD13_22025.
L-Adrenaline => 3,4-Dihydroxymandelaldehyde. L-Adrenaline + H2O + Oxygen <=> 3,4-Dihydroxymandelaldehyde + Methylamine + Hydrogen peroxide (R02919, EC 1.4.3.4). Catalysed by monoamine oxidase: BJD13_22025.
L-Metanephrine => 3-Methoxy-4-hydroxyphenylglycolaldehyde. L-Metanephrine + H2O + Oxygen <=> 3-Methoxy-4-hydroxyphenylglycolaldehyde + Hydrogen peroxide + Methylamine (R04894, EC 1.4.3.4). Catalysed by monoamine oxidase: BJD13_22025.
3,4-Dihydroxyphenylethyleneglycol <=> 3,4-Dihydroxymandelaldehyde. 3,4-Dihydroxyphenylethyleneglycol + NAD+ <=> 3,4-Dihydroxymandelaldehyde + NADH + H+ (R04880, EC 1.1.1.1). Catalysed by S-(hydroxymethyl)glutathione dehydrogenase / alcohol dehydrogenase: BJD13_13050, BJD13_13445.

The pathway described above: Tyrosine metabolism - Xanthomonas perforans
KEGG pathway xpe00350
Class: Metabolism > Amino acid metabolism

Modules complete in this genome:
Tyrosine degradation, tyrosine => homogentisate (M00044)
